Scml4
Organism: Mus musculus (translated from human by orthology)
Evidence: text mining, prediction, high-throughput screens or automatic expansion of pathway diagrams; not curated as such by hand
Identifier: Q80VG1
Protein name: Sex comb on midleg-like protein 4

Text-mined or predicted regulation:
1. Transcription factors without a cited paper, each regulates transcription of Scml4: Bcl6, Cbx2, Kmt2a, Maf, Pou4f2, Stat5b, Terf1 [ReMap, DoRothEA confidence D]; Ctcf, E2f4, Ets1, Foxa1, Hnf4a, Mitf, Tfap2c [PAZAR, DoRothEA confidence D]; E2f1 [RegNetwork, TRED, DoRothEA confidence D]